Methanococcus maripaludis S2
============================

Carbohydrate-active enzymes of this genome, by CAZy family (locus or protein name [GenBank protein]).
Taxonomy ID: 267377
Lineage: cellular organisms; Archaea; Methanobacteriati; Methanobacteriota; Methanomada group; Methanococci; Methanococcales; Methanococcaceae; Methanococcus; Methanococcus maripaludis
Glycoside Hydrolases (GH) in 2 proteins; GlycosylTransferases (GT) in 13 proteins

GH15 (1): MMP1292 [CAF30848.1]
GH57 (1): MMP1291 [CAF30847.1]
GT1 (1): MMP0403 [CAF29959.1]
GT2 (4): MMP0590 [CAF30146.1]; MMP0359 [CAF29915.1]; glycosyltransferase (MMP1079) [CAF30635.1]; MMP1170 [CAF30726.1]
GT4 (5): MMP1293 [CAF30849.1]; MMP0356 [CAF29912.1]; MMP0090 [CAF29646.1]; glycosyltransferase (MMP1080) [CAF30636.1]; MMP1088 [CAF30644.1]
GT5 (1): MMP1294 (GlgA) [CAF30850.1]
GT35 (1): MMP1220 (GlgP) [CAF30776.1]
GT66 (1): glycosyltransferase (MMP1424) [CAF30980.1]